RNA processing > messenger ribonucleoparticle (mRNP) export > TREX/THO mRNP trafficking complex > THO subcomplex
Brassica oleracea, MapMan bin assignment (PLAZA 5.0)

Identifier: 16.10.1.1
Parent bin: RNA processing > messenger ribonucleoparticle (mRNP) export > TREX/THO mRNP trafficking complex
Child terms with annotated genes: RNA processing > messenger ribonucleoparticle (mRNP) export > TREX/THO mRNP trafficking complex > THO subcomplex > component THOC1/HPR1 (1); RNA processing > messenger ribonucleoparticle (mRNP) export > TREX/THO mRNP trafficking complex > THO subcomplex > component THOC2/Tho2 (1); RNA processing > messenger ribonucleoparticle (mRNP) export > TREX/THO mRNP trafficking complex > THO subcomplex > component THOC3/Tex1 (1); RNA processing > messenger ribonucleoparticle (mRNP) export > TREX/THO mRNP trafficking complex > THO subcomplex > component THOC5 (2); RNA processing > messenger ribonucleoparticle (mRNP) export > TREX/THO mRNP trafficking complex > THO subcomplex > component THOC6 (1); RNA processing > messenger ribonucleoparticle (mRNP) export > TREX/THO mRNP trafficking complex > THO subcomplex > component THOC7 (1)

RNA processing > messenger ribonucleoparticle (mRNP) export > TREX/THO mRNP trafficking complex > THO subcomplex > component THOC1/HPR1 (1):
BolC2t06374H

RNA processing > messenger ribonucleoparticle (mRNP) export > TREX/THO mRNP trafficking complex > THO subcomplex > component THOC2/Tho2 (1):
- BolC3t19622H

RNA processing > messenger ribonucleoparticle (mRNP) export > TREX/THO mRNP trafficking complex > THO subcomplex > component THOC3/Tex1 (1):
BolC9t57585H

RNA processing > messenger ribonucleoparticle (mRNP) export > TREX/THO mRNP trafficking complex > THO subcomplex > component THOC5 (2):
BolC6t35279H, BolC4t24007H

RNA processing > messenger ribonucleoparticle (mRNP) export > TREX/THO mRNP trafficking complex > THO subcomplex > component THOC6 (1):
BolC7t40672H

RNA processing > messenger ribonucleoparticle (mRNP) export > TREX/THO mRNP trafficking complex > THO subcomplex > component THOC7 (1):
BolC5t35050H
